EMBL GEMs Intrasporangium calvum DSM 43043: Lipopolysaccharide Biosynthesis / Recycling
Organism: Intrasporangium calvum DSM 43043
4 reactions.
The model file names no subsystems; reactions are grouped by the subsystem or pathway that their identifiers have in BiGG, VMH, KEGG or MetaCyc, so a group may be only a fragment of its pathway.

- Undecaprenyl phosphate + UDPgalactose -> UMP + Undecaprenyl-diphosphate-galactose in the cytosol. Galactosyltransferase LPS O antigen biosynthesis, no gene assigned.
- DTDP-L-rhamnose + Undecaprenyl-diphosphate-galactose -> DTDP + H+ + Undecaprenyl-diphosphate-galactose-rhamnose in the cytosol. Rhamnosyl transferase LPS O antigen biosynthesis, no gene assigned.
- GDP-D-mannose + Undecaprenyl-diphosphate-galactose-rhamnose -> GDP + H+ + Undecaprenyl-diphosphate-galactose-rhamnose-mannose in the cytosol. Mannosyl transferase LPS O antigen biosynthesis, no gene assigned.
- Undecaprenyl-diphosphate-galactose-rhamnose-mannose + CDP-abequose -> CDP + H+ + Undecaprenyl diphosphate galactose-rhamnose-mannose-abequose in the cytosol. Abequosyl transferase LPS O antigen biosynthesis, no gene assigned.